Xylella fastidiosa 3124
=======================

Carbohydrate-active enzymes of this genome, by CAZy family (locus or protein name [GenBank protein]).
Taxonomy ID: 2371
Lineage: cellular organisms; Bacteria; Pseudomonadati; Pseudomonadota; Gammaproteobacteria; Lysobacterales; Lysobacteraceae; Xylella
Glycoside Hydrolases (GH) in 30 proteins; GlycosylTransferases (GT) in 28 proteins; Carbohydrate Esterases (CE) in 2 proteins; Carbohydrate-Binding Modules (CBM) in 6 proteins

GH2
  XFC3_10740 [ALQ97763.1]
GH3
  XFC3_03100 [ALQ96543.1]
  XFC3_10745 [ALQ97764.1]
  XFC3_01825 [ALQ98089.2]
GH5
  XFC3_12195 [ALQ98004.1]
GH5+CBM2
  XFC3_10855 [ALQ97780.1]
GH5+CBM63
  XFC3_10875 [ALQ97783.1]
GH6+CBM2
  XFC3_08475 [ALQ97392.1]
GH18
  XFC3_10730 [ALQ97761.1]
GH20
  XFC3_10735 [ALQ97762.1]
GH23
  XFC3_08080 [ALQ97329.1]
  XFC3_10445 [ALQ97716.1]
GH24
  XFC3_03275 [ALQ96569.1]
  XFC3_07410 [ALQ97213.1]
  XFC3_05720 [ALQ96952.1]
  XFC3_04100 [ALQ96701.1]
  XFC3_09780 [ALQ97612.1]
  XFC3_06905 [ALQ97135.1]
  XFC3_10040 [ALQ97651.1]
  XFC3_11345 [ALQ97860.1]
GH25
  XFC3_02970 [ALQ96522.1]
GH29
  XFC3_00435 [ALQ96109.1]
GH35
  XFC3_10765 [ALQ97767.1]
GH92
  XFC3_10760 [ALQ97766.1]
GH103
  XFC3_03915 [ALQ96668.1]
GH125
  XFC3_10755 [ALQ97765.1]
GH144
  XFC3_02710 [ALQ96481.1]
GH186
  XFC3_12100 [ALQ97986.1]
GHnc
  XFC3_04630 [ALQ96775.1]
  XFC3_03910 [ALQ96667.1]
GT2
  XFC3_06615 [ALQ98198.1]
  XFC3_03430 [ALQ96592.1]
  XFC3_04865 [ALQ96813.1]
  XFC3_06670 [ALQ98201.1]
  XFC3_02285 [ALQ96415.1]
  XFC3_00755 [ALQ96161.1]
  XFC3_06605 [ALQ97088.1]
GT4
  XFC3_00415 [ALQ96106.1]
  XFC3_03060 [ALQ96537.1]
  XFC3_10590 [ALQ97739.1]
  XFC3_10620 [ALQ97742.1]
  XFC3_07620 [ALQ97252.1]
GT4+GT4
  XFC3_10580 [ALQ97737.1]
  XFC3_02265 [ALQ96411.1]
GT9
  XFC3_04195 [ALQ96707.1]
GT19
  XFC3_09410 [ALQ97550.1]
GT26
  XFC3_03080 [ALQ96540.1]
GT28
  XFC3_10925 [ALQ97790.1]
GT30
  XFC3_00430 [ALQ98068.1]
GT51
  XFC3_06555 [ALQ97080.1]
  XFC3_10595 [ALQ98270.1]
  XFC3_03600 [ALQ96616.1]
  XFC3_01550 [ALQ96290.1]
GT70
  XFC3_03075 [ALQ96539.2]
GT119
  XFC3_10930 (FtsW) [ALQ97791.1]
  XFC3_08280 (RodA) [ALQ97364.1]
GT121
  XFC3_04860 [ALQ96812.1]
  XFC3_00420 [ALQ96107.1]
CE9
  XFC3_07640 [ALQ97256.1]
CE11
  XFC3_10895 [ALQ97787.1]
CBM32
  XFC3_02730 [ALQ98112.1]
CBM50
  XFC3_10700 [ALQ97757.1]
  XFC3_10365 [ALQ97701.1]